Flavobacterium_frigidarium_S25_bc21__testmultiplegenomes.RAST.fbamodel (TheMEMOLab/SalmonMicrobialGenomeAtlas_SMGA): Reactions with no subsystem (part 2 of 3)
Organism: Flavobacterium frigidarium
266 reactions and 208 genes.

- H2O + 1-Acyl-sn-glycero-3-phosphoglycerol tetradec-7-enoyl <-> H+ + Glycerophosphoglycerol + tetradecenoate in the cytosol_0. Lysophospholipase L1 (2-acylglycerophosphoglycerol, n-C14:1) (periplasm) (EC 3.1.1.5), encoded by Flavobacterium_frigidarium_S25_bc21__testmultiplegenomes.RAST.CDS.2963.
- H2O + 2-Acyl-sn-glycero-3-phosphoglycerol tetradecanoyl <-> H+ + Glycerophosphoglycerol + Myristic acid in the cytosol_0. Lysophospholipase L2 (2-acylglycerophosphoglycerol, n-C14:0) (EC 3.1.1.5), encoded by Flavobacterium_frigidarium_S25_bc21__testmultiplegenomes.RAST.CDS.2963.
- H2O + 2-Acyl-sn-glycero-3-phosphoglycerol octadec-11-enoyl <-> H+ + Glycerophosphoglycerol + octadecenoate in the cytosol_0. Lysophospholipase L2 (2-acylglycerophosphoglycerol, n-C18:1) (EC 3.1.1.5), encoded by Flavobacterium_frigidarium_S25_bc21__testmultiplegenomes.RAST.CDS.2963.
- H2O + 1-Acyl-sn-glycero-3-phosphoglycerol tetradecanoyl <-> H+ + Glycerophosphoglycerol + Myristic acid in the cytosol_0. Lysophospholipase L1 (2-acylglycerophosphoglycerol, n-C14:0) (periplasm) (EC 3.1.1.5), encoded by Flavobacterium_frigidarium_S25_bc21__testmultiplegenomes.RAST.CDS.2963.
- H2O + 1-Acyl-sn-glycero-3-phosphoglycerol octadec-11-enoyl <-> H+ + Glycerophosphoglycerol + octadecenoate in the cytosol_0. Lysophospholipase L1 (2-acylglycerophosphoglycerol, n-C18:1) (periplasm) (EC 3.1.1.5), encoded by Flavobacterium_frigidarium_S25_bc21__testmultiplegenomes.RAST.CDS.2963.
- H2O + 2-Acyl-sn-glycero-3-phosphoglycerol hexadec-9-enoyl <-> H+ + Glycerophosphoglycerol + hexadecenoate in the cytosol_0. Lysophospholipase L2 (2-acylglycerophosphoglycerol, n-C16:1) (EC 3.1.1.5), encoded by Flavobacterium_frigidarium_S25_bc21__testmultiplegenomes.RAST.CDS.2963.
- ATP + CoA + hexadecenoate -> PPi + AMP + Hexadecenoyl-CoA in the cytosol_0. fatty-acid--CoA ligase (hexadecenoate), peroxisomal, encoded by Flavobacterium_frigidarium_S25_bc21__testmultiplegenomes.RAST.CDS.689.
- ATP + CoA + octadecenoate -> PPi + AMP + Octadecenoyl-CoA in the cytosol_0. fatty-acid--CoA ligase (octadecenoate), encoded by Flavobacterium_frigidarium_S25_bc21__testmultiplegenomes.RAST.CDS.689.
- CTP + 1,2-didodecanoyl-sn-glycerol 3-phosphate -> PPi + H+ + CDP-1,2-didodecanoylglycerol in the cytosol_0. CDP-diacylglycerol synthetase (n-C12:0) (EC 2.7.7.41), encoded by Flavobacterium_frigidarium_S25_bc21__testmultiplegenomes.RAST.CDS.2778.
- CTP + 1,2-dihexadec-9-enoyl-sn-glycerol 3-phosphate -> PPi + H+ + CDP-1,2-dihexadec-9-enoylglycerol in the cytosol_0. CDP-diacylglycerol synthetase (n-C16:1) (EC 2.7.7.41), encoded by Flavobacterium_frigidarium_S25_bc21__testmultiplegenomes.RAST.CDS.2778.
- CTP + 1,2-dioctadecanoyl-sn-glycerol 3-phosphate -> PPi + H+ + CDP-1,2-dioctadecanoylglycerol in the cytosol_0. CDP-diacylglycerol synthetase (n-C18:0) (EC 2.7.7.41), encoded by Flavobacterium_frigidarium_S25_bc21__testmultiplegenomes.RAST.CDS.2778.
- -> DNA replication in the cytosol_0. DNA replication, encoded by Flavobacterium_frigidarium_S25_bc21__testmultiplegenomes.RAST.CDS.3265 or ((Flavobacterium_frigidarium_S25_bc21__testmultiplegenomes.RAST.CDS.3359 or Flavobacterium_frigidarium_S25_bc21__testmultiplegenomes.RAST.CDS.1929) and Flavobacterium_frigidarium_S25_bc21__testmultiplegenomes.RAST.CDS.1437 and Flavobacterium_frigidarium_S25_bc21__testmultiplegenomes.RAST.CDS.509 and Flavobacterium_frigidarium_S25_bc21__testmultiplegenomes.RAST.CDS.2439 and (Flavobacterium_frigidarium_S25_bc21__testmultiplegenomes.RAST.CDS.3243 or Flavobacterium_frigidarium_S25_bc21__testmultiplegenomes.RAST.CDS.3245) and (Flavobacterium_frigidarium_S25_bc21__testmultiplegenomes.RAST.CDS.145 or Flavobacterium_frigidarium_S25_bc21__testmultiplegenomes.RAST.CDS.2065 or Flavobacterium_frigidarium_S25_bc21__testmultiplegenomes.RAST.CDS.427 or Flavobacterium_frigidarium_S25_bc21__testmultiplegenomes.RAST.CDS.1574) and Flavobacterium_frigidarium_S25_bc21__testmultiplegenomes.RAST.CDS.2502 and Flavobacterium_frigidarium_S25_bc21__testmultiplegenomes.RAST.CDS.1425 and Flavobacterium_frigidarium_S25_bc21__testmultiplegenomes.RAST.CDS.1643 and Flavobacterium_frigidarium_S25_bc21__testmultiplegenomes.RAST.CDS.2860 and Flavobacterium_frigidarium_S25_bc21__testmultiplegenomes.RAST.CDS.3330 and Flavobacterium_frigidarium_S25_bc21__testmultiplegenomes.RAST.CDS.2322) or (Flavobacterium_frigidarium_S25_bc21__testmultiplegenomes.RAST.CDS.3006 or Flavobacterium_frigidarium_S25_bc21__testmultiplegenomes.RAST.CDS.2278 or Flavobacterium_frigidarium_S25_bc21__testmultiplegenomes.RAST.CDS.3411).
- H2O + gly-asp-L <-> Glycine + L-Aspartate in the cytosol_0. aminopeptidase (EC 3.4.13.18), encoded by (Flavobacterium_frigidarium_S25_bc21__testmultiplegenomes.RAST.CDS.2246 or Flavobacterium_frigidarium_S25_bc21__testmultiplegenomes.RAST.CDS.2360) or Flavobacterium_frigidarium_S25_bc21__testmultiplegenomes.RAST.CDS.1434 or Flavobacterium_frigidarium_S25_bc21__testmultiplegenomes.RAST.CDS.31.
- H2O + Gly-Phe <-> Glycine + L-Phenylalanine in the cytosol_0. Gly-Phe aminopeptidase (EC 3.4.11.2), encoded by (Flavobacterium_frigidarium_S25_bc21__testmultiplegenomes.RAST.CDS.2360 or Flavobacterium_frigidarium_S25_bc21__testmultiplegenomes.RAST.CDS.2246) or Flavobacterium_frigidarium_S25_bc21__testmultiplegenomes.RAST.CDS.1434 or Flavobacterium_frigidarium_S25_bc21__testmultiplegenomes.RAST.CDS.31.
- H2O + L-alanylglycine <-> Glycine + L-Alanine in the cytosol_0. aminopeptidase (EC 3.4.13.18), encoded by (Flavobacterium_frigidarium_S25_bc21__testmultiplegenomes.RAST.CDS.2246 or Flavobacterium_frigidarium_S25_bc21__testmultiplegenomes.RAST.CDS.2360) or Flavobacterium_frigidarium_S25_bc21__testmultiplegenomes.RAST.CDS.1434 or Flavobacterium_frigidarium_S25_bc21__testmultiplegenomes.RAST.CDS.31.
- H2O + Gly-Tyr <-> Glycine + L-Tyrosine in the cytosol_0. Gly-Try aminopeptidase (EC 3.4.11.2), encoded by (Flavobacterium_frigidarium_S25_bc21__testmultiplegenomes.RAST.CDS.2246 or Flavobacterium_frigidarium_S25_bc21__testmultiplegenomes.RAST.CDS.2360) or Flavobacterium_frigidarium_S25_bc21__testmultiplegenomes.RAST.CDS.1434 or Flavobacterium_frigidarium_S25_bc21__testmultiplegenomes.RAST.CDS.31.
- H2O + Gly-Gln <-> Glycine + L-Glutamine in the cytosol_0. aminopeptidase (EC 3.4.13.18), encoded by (Flavobacterium_frigidarium_S25_bc21__testmultiplegenomes.RAST.CDS.2360 or Flavobacterium_frigidarium_S25_bc21__testmultiplegenomes.RAST.CDS.2246) or Flavobacterium_frigidarium_S25_bc21__testmultiplegenomes.RAST.CDS.1434 or Flavobacterium_frigidarium_S25_bc21__testmultiplegenomes.RAST.CDS.31.
- H2O + Gly-Cys <-> Glycine + L-Cysteine in the cytosol_0. Gly-Cys aminopeptidase (EC 3.4.11.2), encoded by (Flavobacterium_frigidarium_S25_bc21__testmultiplegenomes.RAST.CDS.2360 or Flavobacterium_frigidarium_S25_bc21__testmultiplegenomes.RAST.CDS.2246) or Flavobacterium_frigidarium_S25_bc21__testmultiplegenomes.RAST.CDS.1434 or Flavobacterium_frigidarium_S25_bc21__testmultiplegenomes.RAST.CDS.31.
- H2O + gly-glu-L <-> L-Glutamate + Glycine in the cytosol_0. methionyl aminopeptidase, encoded by (Flavobacterium_frigidarium_S25_bc21__testmultiplegenomes.RAST.CDS.2360 or Flavobacterium_frigidarium_S25_bc21__testmultiplegenomes.RAST.CDS.2246) or Flavobacterium_frigidarium_S25_bc21__testmultiplegenomes.RAST.CDS.1434 or Flavobacterium_frigidarium_S25_bc21__testmultiplegenomes.RAST.CDS.31.
- ATP + L-Glutamate + 10-Formyltetrahydrofolate -> ADP + Phosphate + H+ + 10-Formyl-THF-L-glutamate in the cytosol_0. 10-Formyltetrahydrofolate:L-glutamate ligase (ADP-forming) (EC 6.3.2.12, 6.3.2.17), encoded by Flavobacterium_frigidarium_S25_bc21__testmultiplegenomes.RAST.CDS.1175 and Flavobacterium_frigidarium_S25_bc21__testmultiplegenomes.RAST.CDS.1175.
- H2O + ala-L-glu-L <-> L-Glutamate + L-Alanine in the cytosol_0. methionyl aminopeptidase, encoded by (Flavobacterium_frigidarium_S25_bc21__testmultiplegenomes.RAST.CDS.2246 or Flavobacterium_frigidarium_S25_bc21__testmultiplegenomes.RAST.CDS.2360) or Flavobacterium_frigidarium_S25_bc21__testmultiplegenomes.RAST.CDS.1434 or Flavobacterium_frigidarium_S25_bc21__testmultiplegenomes.RAST.CDS.31.
- L-Glutamate + H+ + L-3-Cyanoalanine -> H2O + CO2 + gamma-Glutamyl-3-aminopropiononitrile in the cytosol_0. gamma glutamyltranspeptidase family protein (EC 2.3.2.2), encoded by Flavobacterium_frigidarium_S25_bc21__testmultiplegenomes.RAST.CDS.97.
- H2O + ala-L-Thr-L <-> L-Alanine + L-Threonine in the cytosol_0. methionyl aminopeptidase, encoded by (Flavobacterium_frigidarium_S25_bc21__testmultiplegenomes.RAST.CDS.2246 or Flavobacterium_frigidarium_S25_bc21__testmultiplegenomes.RAST.CDS.2360) or Flavobacterium_frigidarium_S25_bc21__testmultiplegenomes.RAST.CDS.1434 or Flavobacterium_frigidarium_S25_bc21__testmultiplegenomes.RAST.CDS.31.
- H2O + Ala-Gln <-> L-Alanine + L-Glutamine in the cytosol_0. aminopeptidase (EC 3.4.13.18), encoded by (Flavobacterium_frigidarium_S25_bc21__testmultiplegenomes.RAST.CDS.2246 or Flavobacterium_frigidarium_S25_bc21__testmultiplegenomes.RAST.CDS.2360) or Flavobacterium_frigidarium_S25_bc21__testmultiplegenomes.RAST.CDS.1434 or Flavobacterium_frigidarium_S25_bc21__testmultiplegenomes.RAST.CDS.31.
- H2O + ala-L-asp-L <-> L-Alanine + L-Aspartate in the cytosol_0. aminopeptidase (EC 3.4.13.18), encoded by (Flavobacterium_frigidarium_S25_bc21__testmultiplegenomes.RAST.CDS.2360 or Flavobacterium_frigidarium_S25_bc21__testmultiplegenomes.RAST.CDS.2246) or Flavobacterium_frigidarium_S25_bc21__testmultiplegenomes.RAST.CDS.1434 or Flavobacterium_frigidarium_S25_bc21__testmultiplegenomes.RAST.CDS.31.
- H2O + Ala-His <-> L-Alanine + L-Histidine in the cytosol_0. aminopeptidase (EC 3.4.13.18), encoded by (Flavobacterium_frigidarium_S25_bc21__testmultiplegenomes.RAST.CDS.2360 or Flavobacterium_frigidarium_S25_bc21__testmultiplegenomes.RAST.CDS.2246) or Flavobacterium_frigidarium_S25_bc21__testmultiplegenomes.RAST.CDS.1434 or Flavobacterium_frigidarium_S25_bc21__testmultiplegenomes.RAST.CDS.31.
- H2O + H+ + met-L-ala-L <-> L-Alanine + L-Methionine in the cytosol_0. methionyl aminopeptidase, encoded by (Flavobacterium_frigidarium_S25_bc21__testmultiplegenomes.RAST.CDS.2246 or Flavobacterium_frigidarium_S25_bc21__testmultiplegenomes.RAST.CDS.2360) or Flavobacterium_frigidarium_S25_bc21__testmultiplegenomes.RAST.CDS.1434 or Flavobacterium_frigidarium_S25_bc21__testmultiplegenomes.RAST.CDS.31.
- H2O + Gly-Met <-> Glycine + L-Methionine in the cytosol_0. aminopeptidase (EC 3.4.13.18), encoded by (Flavobacterium_frigidarium_S25_bc21__testmultiplegenomes.RAST.CDS.2246 or Flavobacterium_frigidarium_S25_bc21__testmultiplegenomes.RAST.CDS.2360) or Flavobacterium_frigidarium_S25_bc21__testmultiplegenomes.RAST.CDS.1434 or Flavobacterium_frigidarium_S25_bc21__testmultiplegenomes.RAST.CDS.31.
- H2O + Gly-Leu <-> Glycine + L-Leucine in the cytosol_0. Gly-Leu aminopeptidase (EC 3.4.11.2), encoded by (Flavobacterium_frigidarium_S25_bc21__testmultiplegenomes.RAST.CDS.2246 or Flavobacterium_frigidarium_S25_bc21__testmultiplegenomes.RAST.CDS.2360) or Flavobacterium_frigidarium_S25_bc21__testmultiplegenomes.RAST.CDS.1434 or Flavobacterium_frigidarium_S25_bc21__testmultiplegenomes.RAST.CDS.31.
- H2O + gly-asn-L <-> Glycine + L-Asparagine in the cytosol_0. methionyl aminopeptidase, encoded by (Flavobacterium_frigidarium_S25_bc21__testmultiplegenomes.RAST.CDS.2246 or Flavobacterium_frigidarium_S25_bc21__testmultiplegenomes.RAST.CDS.2360) or Flavobacterium_frigidarium_S25_bc21__testmultiplegenomes.RAST.CDS.1434 or Flavobacterium_frigidarium_S25_bc21__testmultiplegenomes.RAST.CDS.31.
- O2 + L-Phenylalanine + Tetrahydrobiopterin -> L-Tyrosine + 4a-Hydroxytetrahydrobiopterin in the cytosol_0. L phenylalanine tetrahydrobiopterin oxygen oxidoreductase4 hydroxylating (EC 1.14.16.1), encoded by Flavobacterium_frigidarium_S25_bc21__testmultiplegenomes.RAST.CDS.2352.
- H2O + ATP + GTP + Sulfate -> Phosphate + PPi + GDP + H+ + APS in the cytosol_0. Sulfate adenyltransferase, encoded by Flavobacterium_frigidarium_S25_bc21__testmultiplegenomes.RAST.CDS.1229 and (Flavobacterium_frigidarium_S25_bc21__testmultiplegenomes.RAST.CDS.1232 or Flavobacterium_frigidarium_S25_bc21__testmultiplegenomes.RAST.CDS.1231).
- APS + trdrd -> AMP + H+ + Sulfite + trdox in the cytosol_0. AMP sulfite thioredoxin disulfide oxidoreductaseadenosine 5 phosphosulfate forming (EC 1.8.4.10), encoded by Flavobacterium_frigidarium_S25_bc21__testmultiplegenomes.RAST.CDS.1233.
- 3 H2O + H2S + 3 Oxidizedferredoxin <-> 6 H+ + Sulfite + 3 Reducedferredoxin in the cytosol_0. sulphite reductase (EC 1.8.7.1), encoded by Flavobacterium_frigidarium_S25_bc21__testmultiplegenomes.RAST.CDS.1228.
- 2 H+ + 2 Reducedferredoxin <-> 2 Oxidizedferredoxin + H2 in the cytosol_0. hydrogen ferredoxin oxidoreductase (EC 1.12.7.2, 1.12.99.-), encoded by Flavobacterium_frigidarium_S25_bc21__testmultiplegenomes.RAST.CDS.1155 or Flavobacterium_frigidarium_S25_bc21__testmultiplegenomes.RAST.CDS.912 or Flavobacterium_frigidarium_S25_bc21__testmultiplegenomes.RAST.CDS.1097.
- H2O + trdox + Peptide-L-methionine <-> trdrd + Peptide-L-methionine (R)-S-oxide in the cytosol_0. peptide-methionine:thioredoxin-disulfide S-oxidoreductase (EC 1.8.4.12), encoded by Flavobacterium_frigidarium_S25_bc21__testmultiplegenomes.RAST.CDS.634 or Flavobacterium_frigidarium_S25_bc21__testmultiplegenomes.RAST.CDS.3211.
- H2S2O3 + O-Acetyl-L-serine + trdrd -> Acetate + H+ + Sulfite + L-Cysteine + trdox in the cytosol_0. O3 acetyl L serine thiosulfate 2 amino 2 carboxyethyltransferase reducing L cysteine forming (EC 2.5.1.47, 2.5.1.49), encoded by Flavobacterium_frigidarium_S25_bc21__testmultiplegenomes.RAST.CDS.721.
- H2O2 + trdrd -> 2 H2O + trdox in the cytosol_0. hydrogen peroxide reductase (thioredoxin) (EC 1.11.1.-), encoded by Flavobacterium_frigidarium_S25_bc21__testmultiplegenomes.RAST.CDS.2687 or Flavobacterium_frigidarium_S25_bc21__testmultiplegenomes.RAST.CDS.1044.
- Succinylbenzoyl-CoA -> CoA + 1-4-Dihydroxy-2-naphthoate in the cytosol_0. O-Succinylbenzoyl-CoA 1,4-dihydroxy-2-naphthoate-lyase (EC 4.1.3.36), encoded by Flavobacterium_frigidarium_S25_bc21__testmultiplegenomes.RAST.CDS.3089.
- H+ + Myristoyl-ACP + 1-tetradecanoyl-sn-glycerol 3-phosphate -> ACP + 1,2-ditetradecanoyl-sn-glycerol 3-phosphate in the cytosol_0. 1-tetradecanoyl-sn-glycerol 3-phosphate O-acyltransferase (n-C14:0) (EC 2.3.1.51), encoded by (Flavobacterium_frigidarium_S25_bc21__testmultiplegenomes.RAST.CDS.1650 or Flavobacterium_frigidarium_S25_bc21__testmultiplegenomes.RAST.CDS.1635) or Flavobacterium_frigidarium_S25_bc21__testmultiplegenomes.RAST.CDS.2038.
- H2O + LACT <-> D-Glucose + Galactose in the cytosol_0. Lactose galactohydrolase (EC 3.2.1.108, 3.2.1.23), encoded by Flavobacterium_frigidarium_S25_bc21__testmultiplegenomes.RAST.CDS.224 or Flavobacterium_frigidarium_S25_bc21__testmultiplegenomes.RAST.CDS.258.
- S-Adenosyl-L-methionine + Tetrahydropteroyltri-L-glutamate -> S-Adenosyl-homocysteine + H+ + 5-Methyltetrahydropteroyltri-L-glutamate in the cytosol_0. Methyltransferase (EC 2.1.1.-), encoded by Flavobacterium_frigidarium_S25_bc21__testmultiplegenomes.RAST.CDS.2046.
- ATP + 1,2-Diacyl-sn-glycerol ditetradec-7-enoyl -> ADP + 1,2-ditetradec-7-enoyl-sn-glycerol 3-phosphate in the cytosol_0. diacylglycerol kinase (n-C14:1) (EC 2.7.1.107), encoded by Flavobacterium_frigidarium_S25_bc21__testmultiplegenomes.RAST.CDS.574.
- ATP + 1,2-Dianteisoheptadecanoyl-sn-glycerol <-> ADP + 1,2-dianteisoheptadecanoyl-sn-glycerol 3-phosphate in the cytosol_0. anteisoheptadecanoyl-Diacylglycerol kinase (EC 2.7.1.107), encoded by Flavobacterium_frigidarium_S25_bc21__testmultiplegenomes.RAST.CDS.574.
- CTP + 1,2-dianteisoheptadecanoyl-sn-glycerol 3-phosphate -> PPi + H+ + CDP-1,2-dianteisoheptadecanoylglycerol in the cytosol_0. anteisoheptadecanoyl-phosphatidate cytidylyltransferase (EC 2.7.7.41), encoded by Flavobacterium_frigidarium_S25_bc21__testmultiplegenomes.RAST.CDS.2778.
- NADH + H+ + 6-methyl-trans-oct-2-enoyl-ACP -> NAD + 6-methyl-octanoyl-ACP in the cytosol_0. 6-methyl-trans-oct-2-enoyl-ACP:NAD+ oxidoreductase (A-specific) (EC 1.3.1.0), encoded by Flavobacterium_frigidarium_S25_bc21__testmultiplegenomes.RAST.CDS.2882.
- 5-methyl-3-hydroxy-hexanoyl-ACP <-> H2O + 5-methyl-trans-hex-2-enoyl-ACP in the cytosol_0. 5-methyl-3-hydroxy-hexanoyl-ACP hydro-lyase (EC 4.2.1.0), encoded by Flavobacterium_frigidarium_S25_bc21__testmultiplegenomes.RAST.CDS.3261 or Flavobacterium_frigidarium_S25_bc21__testmultiplegenomes.RAST.CDS.65.
- NADH + H+ + 5-methyl-trans-hex-2-enoyl-ACP -> NAD + 5-methyl-hexanoyl-ACP in the cytosol_0. 5-methyl-trans-hex-2-enoyl-ACP:NAD+ oxidoreductase (A-specific) (EC 1.3.1.0), encoded by Flavobacterium_frigidarium_S25_bc21__testmultiplegenomes.RAST.CDS.2882.
- 7-methyl-3-hydroxy-octanoyl-ACP <-> H2O + 7-methyl-trans-oct-2-enoyl-ACP in the cytosol_0. 7-methyl-3-hydroxy-octanoyl-ACP hydro-lyase (EC 4.2.1.0), encoded by Flavobacterium_frigidarium_S25_bc21__testmultiplegenomes.RAST.CDS.65 or Flavobacterium_frigidarium_S25_bc21__testmultiplegenomes.RAST.CDS.3261.
- NADH + H+ + 7-methyl-trans-oct-2-enoyl-ACP -> NAD + 7-methyl-octanoyl-ACP in the cytosol_0. 7-methyl-trans-oct-2-enoyl-ACP:NAD+ oxidoreductase (A-specific) (EC 1.3.1.0), encoded by Flavobacterium_frigidarium_S25_bc21__testmultiplegenomes.RAST.CDS.2882.
- NADH + H+ + 12-methyl-trans-tetra-dec-2-enoyl-ACP -> NAD + 12-methyl-tetra-decanoyl-ACP in the cytosol_0. 12-methyl-trans-tetra-dec-2-enoyl-ACP:NAD+ oxidoreductase (A-specific) (EC 1.3.1.0), encoded by Flavobacterium_frigidarium_S25_bc21__testmultiplegenomes.RAST.CDS.2882.
- Acetyl-CoA + Spermidine -> CoA + H+ + N8-Acetylspermidine in the cytosol_0. Spermidine acetyltransferase (N8) (EC 2.3.1.57), encoded by Flavobacterium_frigidarium_S25_bc21__testmultiplegenomes.RAST.CDS.2427.
- S-Dihydroorotate + Menaquinone 8 -> Orotate + Menaquinol 8 in the cytosol_0. dihydroorotic acid (menaquinone-8) (EC 1.3.3.1), encoded by Flavobacterium_frigidarium_S25_bc21__testmultiplegenomes.RAST.CDS.2561.
- Pyruvate + UTP -> UDP + Phosphoenolpyruvate + H+ in the cytosol_0. UTP pyruvate 2 O phosphotransferase (EC 2.7.1.40), encoded by Flavobacterium_frigidarium_S25_bc21__testmultiplegenomes.RAST.CDS.1862.
- 2 GSH + H+ + Arsenate <-> H2O + Oxidized glutathione + Arsenite in the cytosol_0. arsenate reductase, encoded by Flavobacterium_frigidarium_S25_bc21__testmultiplegenomes.RAST.CDS.1824.
- H2O + ATP + Selenomethionine -> Phosphate + PPi + H+ + Se-Adenosylselenomethionine in the cytosol_0. ATP L selenomethione S adenosyltransferase (EC 2.5.1.6), encoded by Flavobacterium_frigidarium_S25_bc21__testmultiplegenomes.RAST.CDS.1243.
- O2 + L-Malate -> H2O2 + Oxaloacetate in the cytosol_0. (S)-Malate:oxygen oxidoreductase (EC 1.1.3.3), encoded by Flavobacterium_frigidarium_S25_bc21__testmultiplegenomes.RAST.CDS.2750.
- NAD + TTP -> NADP + H+ + dTDP in the cytosol_0. NAD kinase (dTTP) (EC 2.7.1.23), encoded by Flavobacterium_frigidarium_S25_bc21__testmultiplegenomes.RAST.CDS.2184.
- H2O + gly-pro-L -> Glycine + L-Proline in the cytosol_0. methionyl aminopeptidase, encoded by (Flavobacterium_frigidarium_S25_bc21__testmultiplegenomes.RAST.CDS.2246 or Flavobacterium_frigidarium_S25_bc21__testmultiplegenomes.RAST.CDS.2360) or Flavobacterium_frigidarium_S25_bc21__testmultiplegenomes.RAST.CDS.1434 or Flavobacterium_frigidarium_S25_bc21__testmultiplegenomes.RAST.CDS.31.
- ATP + CoA + fa4 -> PPi + AMP + fa4coa in the cytosol_0. FACOAL150(anteiso) (EC 6.2.1.3), encoded by Flavobacterium_frigidarium_S25_bc21__testmultiplegenomes.RAST.CDS.689.
- fa4coa + 1-anteisopentadecanoyl-sn-glycerol 3-phosphate -> CoA + H+ + 1,2-dianteisopentadecanoyl-sn-glycerol 3-phosphate in the cytosol_0. anteisopentadecanoyl-1-acylglycerol-3-phosphate O-acyltransferase (EC 2.3.1.51), encoded by Flavobacterium_frigidarium_S25_bc21__testmultiplegenomes.RAST.CDS.2038.
- CTP + 1,2-dianteisopentadecanoyl-sn-glycerol 3-phosphate -> PPi + H+ + CDP-1,2-dianteisopentadecanoylglycerol in the cytosol_0. anteisopentadecanoyl-phosphatidate cytidylyltransferase (EC 2.7.7.41), encoded by Flavobacterium_frigidarium_S25_bc21__testmultiplegenomes.RAST.CDS.2778.
- ATP + 1,2-Dianteisopentadecanoyl-sn-glycerol <-> ADP + 1,2-dianteisopentadecanoyl-sn-glycerol 3-phosphate in the cytosol_0. anteisopentadecanoyl-Diacylglycerol kinase (EC 2.7.1.107), encoded by Flavobacterium_frigidarium_S25_bc21__testmultiplegenomes.RAST.CDS.574.
- ATP + 1,2-Diisopentadecanoyl-sn-glycerol <-> ADP + 1,2-diisopentadecanoyl-sn-glycerol 3-phosphate in the cytosol_0. isopentadecanoyl-Diacylglycerol kinase (EC 2.7.1.107), encoded by Flavobacterium_frigidarium_S25_bc21__testmultiplegenomes.RAST.CDS.574.
- CTP + 1,2-diisopentadecanoyl-sn-glycerol 3-phosphate -> PPi + H+ + CDP-1,2-diisopentadecanoylglycerol in the cytosol_0. isopentadecanoyl-phosphatidate cytidylyltransferase (EC 2.7.7.41), encoded by Flavobacterium_frigidarium_S25_bc21__testmultiplegenomes.RAST.CDS.2778.
- NADH + H+ + 8-methyl-trans-dec-2-enoyl-ACP -> NAD + 8-methyl-decanoyl-ACP in the cytosol_0. 8-methyl-trans-dec-2-enoyl-ACP:NAD+ oxidoreductase (A-specific) (EC 1.3.1.0), encoded by Flavobacterium_frigidarium_S25_bc21__testmultiplegenomes.RAST.CDS.2882.
- ATP + 1,2-Diacyl-sn-glycerol dioctadec-11-enoyl <-> ADP + 1,2-dioctadec-11-enoyl-sn-glycerol 3-phosphate in the cytosol_0. diacylglycerol kinase (n-C18:1) (EC 2.7.1.107), encoded by Flavobacterium_frigidarium_S25_bc21__testmultiplegenomes.RAST.CDS.574.
- CTP + 1,2-dioctadec-11-enoyl-sn-glycerol 3-phosphate -> PPi + H+ + CDP-1,2-dioctadec-11-enoylglycerol in the cytosol_0. CDP-diacylglycerol synthetase (n-C18:1) (EC 2.7.7.41), encoded by Flavobacterium_frigidarium_S25_bc21__testmultiplegenomes.RAST.CDS.2778.
- ATP + 1,2-Diacyl-sn-glycerol dihexadecanoyl -> ADP + 1,2-dihexadecanoyl-sn-glycerol 3-phosphate in the cytosol_0. diacylglycerol kinase (n-C16:0) (EC 2.7.1.107), encoded by Flavobacterium_frigidarium_S25_bc21__testmultiplegenomes.RAST.CDS.574.
- NADH + H+ + 14-methyl-trans-pentadec-2-enoyl-ACP -> NAD + 14-methyl-pentadecanoyl-ACP in the cytosol_0. 14-methyl-trans-pentadec-2-enoyl-ACP:NAD+ oxidoreductase (A-specific) (EC 1.3.1.0), encoded by Flavobacterium_frigidarium_S25_bc21__testmultiplegenomes.RAST.CDS.2882.
- NADH + H+ + 13-methyl-trans-tetra-dec-2-enoyl-ACP -> NAD + 13-methyl-tetra-decanoyl-ACP in the cytosol_0. 13-methyl-trans-tetra-dec-2-enoyl-ACP:NAD+ oxidoreductase (A-specific) (EC 1.3.1.0), encoded by Flavobacterium_frigidarium_S25_bc21__testmultiplegenomes.RAST.CDS.2882.
- NADH + H+ + 10-methyl-trans-undec-2-enoyl-ACP -> NAD + 10-methyl-undecanoyl-ACP in the cytosol_0. 10-methyl-trans-undec-2-enoyl-ACP:NAD+ oxidoreductase (A-specific) (EC 1.3.1.0), encoded by Flavobacterium_frigidarium_S25_bc21__testmultiplegenomes.RAST.CDS.2882.
- NADH + H+ + 6-methyl-trans-hept-2-enoyl-ACP -> NAD + 6-methyl-heptanoyl-ACP in the cytosol_0. 6-methyl-trans-hept-2-enoyl-ACP:NAD+ oxidoreductase (A-specific) (EC 1.3.1.0), encoded by Flavobacterium_frigidarium_S25_bc21__testmultiplegenomes.RAST.CDS.2882.
- 11-methyl-3-hydroxy-dodecanoyl-ACP <-> H2O + 11-methyl-trans-dodec-2-enoyl-ACP in the cytosol_0. 11-methyl-3-hydroxy-dodecanoyl-ACP hydro-lyase (EC 4.2.1.0), encoded by Flavobacterium_frigidarium_S25_bc21__testmultiplegenomes.RAST.CDS.65 or Flavobacterium_frigidarium_S25_bc21__testmultiplegenomes.RAST.CDS.3261.
- NADH + H+ + 11-methyl-trans-dodec-2-enoyl-ACP -> NAD + 11-methyl-dodecanoyl-ACP in the cytosol_0. 11-methyl-trans-dodec-2-enoyl-ACP:NAD+ oxidoreductase (A-specific) (EC 1.3.1.0), encoded by Flavobacterium_frigidarium_S25_bc21__testmultiplegenomes.RAST.CDS.2882.
- H+ + dATP + GMP <-> GDP + dADP in the cytosol_0. guanylate kinase (GMP:dATP), encoded by Flavobacterium_frigidarium_S25_bc21__testmultiplegenomes.RAST.CDS.1821.
- -> RNA transcription in the cytosol_0. RNA transcription, encoded by (Flavobacterium_frigidarium_S25_bc21__testmultiplegenomes.RAST.CDS.2407 or Flavobacterium_frigidarium_S25_bc21__testmultiplegenomes.RAST.CDS.2406) and Flavobacterium_frigidarium_S25_bc21__testmultiplegenomes.RAST.CDS.2127 and Flavobacterium_frigidarium_S25_bc21__testmultiplegenomes.RAST.CDS.1636 and Flavobacterium_frigidarium_S25_bc21__testmultiplegenomes.RAST.CDS.2304 and Flavobacterium_frigidarium_S25_bc21__testmultiplegenomes.RAST.CDS.706 and Flavobacterium_frigidarium_S25_bc21__testmultiplegenomes.RAST.CDS.1099 and Flavobacterium_frigidarium_S25_bc21__testmultiplegenomes.RAST.CDS.1864 and (Flavobacterium_frigidarium_S25_bc21__testmultiplegenomes.RAST.CDS.2407 or Flavobacterium_frigidarium_S25_bc21__testmultiplegenomes.RAST.CDS.2406).
- (R)-3-hydroxy-cis-dodec-5-enoyl-[acyl-carrier protein] <-> H2O + trans-3-cis-5-dodecenoyl-[acyl-carrier protein] in the cytosol_0. 3-hydroxyacyl-[acyl-carrier-protein] dehydratase (n-C12:1) (EC 4.2.1.61), encoded by Flavobacterium_frigidarium_S25_bc21__testmultiplegenomes.RAST.CDS.3261 or Flavobacterium_frigidarium_S25_bc21__testmultiplegenomes.RAST.CDS.65.
- H2O + two linked disacharide pentapeptide and tetrapeptide murein units (uncrosslinked, middle of chain) <-> D-Alanine + two linked disacharide tetrapeptide murein units (uncrosslinked, middle of chain) in the cytosol_0. murein D,D-carboxypeptidase (murein5p4p) (periplasm) (EC 3.4.16.4), encoded by Flavobacterium_frigidarium_S25_bc21__testmultiplegenomes.RAST.CDS.3343 or Flavobacterium_frigidarium_S25_bc21__testmultiplegenomes.RAST.CDS.3160.
- H2O + UDP-N-acetylmuramoyl-L-alanyl-D-gamma-glutamyl-meso-2,6-diaminopimelate-D-alanine <-> D-Alanine + UDP-N-acetylmuramoyl-L-alanyl-D-gamma-glutamyl-meso-2-6-diaminopimelate in the cytosol_0. UDP-N-acetylmuramoyl-L-alanyl-D-gamma-glutamyl-meso-2,6-diaminopimelate-D-alanine L,D-carboxypeptidase, encoded by Flavobacterium_frigidarium_S25_bc21__testmultiplegenomes.RAST.CDS.1790.
- H2O + two disacharide linked murein units, pentapeptide crosslinked tetrapeptide (A2pm->D-ala) (middle of chain) <-> D-Alanine + two disacharide linked murein units, tetrapeptide corsslinked tetrapeptide (A2pm->D-ala) (middle of chain) in the cytosol_0. murein D,D-carboxypeptidase (murein5px4p) (periplasm) (EC 3.4.16.4), encoded by Flavobacterium_frigidarium_S25_bc21__testmultiplegenomes.RAST.CDS.3160 or Flavobacterium_frigidarium_S25_bc21__testmultiplegenomes.RAST.CDS.3343.
- O2 + 4 H+ + 4 Cytochrome c2+ -> 2 H2O + 4 Cytochrome c3+ in the cytosol_0. Ferrocytochrome-c:oxygen oxidoreductase (EC 1.7.2.1, 1.9.3.1), encoded by Flavobacterium_frigidarium_S25_bc21__testmultiplegenomes.RAST.CDS.2137 or Flavobacterium_frigidarium_S25_bc21__testmultiplegenomes.RAST.CDS.2136 or Flavobacterium_frigidarium_S25_bc21__testmultiplegenomes.RAST.CDS.2153 or Flavobacterium_frigidarium_S25_bc21__testmultiplegenomes.RAST.CDS.2154.
- 14-methyl-3-hydroxy-hexa-decanoyl-ACP <-> H2O + 14-methyl-trans-hexa-dec-2-enoyl-ACP in the cytosol_0. 14-methyl-3-hydroxy-hexa-decanoyl-ACP hydro-lyase (EC 4.2.1.0), encoded by Flavobacterium_frigidarium_S25_bc21__testmultiplegenomes.RAST.CDS.65 or Flavobacterium_frigidarium_S25_bc21__testmultiplegenomes.RAST.CDS.3261.
- NADH + H+ + 14-methyl-trans-hexa-dec-2-enoyl-ACP -> NAD + 14-methyl-hexa-decanoyl-ACP in the cytosol_0. 14-methyl-trans-hexa-dec-2-enoyl-ACP:NAD+ oxidoreductase (A-specific) (EC 1.3.1.0), encoded by Flavobacterium_frigidarium_S25_bc21__testmultiplegenomes.RAST.CDS.2882.
- H2O + NAD + Aminoacetaldehyde -> NADH + Glycine + 2 H+ in the cytosol_0. aldehyde dehydrogenase (aminoacetaldehyde, NAD), encoded by Flavobacterium_frigidarium_S25_bc21__testmultiplegenomes.RAST.CDS.1959 or Flavobacterium_frigidarium_S25_bc21__testmultiplegenomes.RAST.CDS.541.
- H2O + Ala-Leu -> L-Alanine + L-Leucine in the cytosol_0. aminopeptidase (EC 3.4.13.18), encoded by (Flavobacterium_frigidarium_S25_bc21__testmultiplegenomes.RAST.CDS.2246 or Flavobacterium_frigidarium_S25_bc21__testmultiplegenomes.RAST.CDS.2360) or Flavobacterium_frigidarium_S25_bc21__testmultiplegenomes.RAST.CDS.1434 or Flavobacterium_frigidarium_S25_bc21__testmultiplegenomes.RAST.CDS.31.
- Pyruvate + CTP -> Phosphoenolpyruvate + H+ + CDP in the cytosol_0. CTP pyruvate 2 O phosphotransferase (EC 2.7.1.40), encoded by Flavobacterium_frigidarium_S25_bc21__testmultiplegenomes.RAST.CDS.1862.